One subsystem of Gut microbiome atlas model msp_0595, a genome-scale metabolic model of Cryptobacterium sp. CAG:338 (metagenomic species pangenome msp_0595): 15 reactions.
The model file names no subsystems; reactions are grouped by the subsystem or pathway that their identifiers have in BiGG, VMH, KEGG or MetaCyc, so a group may be only a fragment of its pathway.

1. L-Serine hydro-lyase (adding indoleglycerol-phosphate), EC 4.2.1.20
   L-Serine + indol => H2O + L-Tryptophan  (cytosol)

2. L-Arogenate hydro-lyase (decarboxylating), EC 4.2.1.51, 4.2.1.91
   H+ + Pretyrosine => H2O + CO2 + L-Phenylalanine  (cytosol)

3. Phosphoenolpyruvate:D-erythrose-4-phosphate, EC 2.5.1.54, 4.1.2.15
   H2O + Phosphoenolpyruvate + D-Erythrose4-phosphate => Phosphate + H+ + DAHP  (cytosol)

4. 2-Dehydro-3-deoxy-D-arabino-heptonate 7-phosphate phosphate-lyase, EC 4.2.3.4, 4.6.1.3
   DAHP => Phosphate + H+ + 5-Dehydroquinate  (cytosol)

5. 3-Dehydroquinate hydro-lyase, EC 4.2.1.10
   5-Dehydroquinate => H2O + 3-Dehydroshikimate  (cytosol)

6. (1S,2R)-1-C-(indol-3-yl)glycerol 3-phosphate, EC 4.1.2.8, 4.2.1.20
   Glyceraldehyde3-phosphate + indol => Indoleglycerol phosphate  (cytosol)

7. ATP:shikimate 3-phosphotransferase, EC 2.7.1.71
   ATP + Shikimate => ADP + 3-phosphoshikimate  (cytosol)

8. Phosphoenolpyruvate:3-phosphoshikimate, EC 2.5.1.19
   Phosphoenolpyruvate + 3-phosphoshikimate <=> Phosphate + H+ + 5-O--1-Carboxyvinyl-3-phosphoshikimate  (cytosol)

9. 5-O-(1-Carboxyvinyl)-3-phosphoshikimate phosphate-lyase, EC 4.2.3.5
   5-O--1-Carboxyvinyl-3-phosphoshikimate => Phosphate + H+ + Chorismate  (cytosol)

10. Chorismate pyruvate-lyase (amino-accepting), EC 4.1.3.27
   NH3 + Chorismate => H2O + Pyruvate + H+ + Anthranilate  (cytosol)

11. N-(5-Phospho-D-ribosyl)anthranilate:pyrophosphate, EC 2.4.2.18
   Anthranilate + PRPP => PPi + N-5-phosphoribosyl-anthranilate  (cytosol)

12. Chorismate pyruvate-lyase (amino-accepting), EC 4.1.3.27
   L-Glutamine + Chorismate => Pyruvate + L-Glutamate + H+ + Anthranilate  (cytosol)

13. Chorismate pyruvatemutase, EC 5.4.99.5
   Chorismate => Prephenate  (cytosol)

14. Prephenate hydro-lyase (decarboxylating), EC 4.2.1.51, 4.2.1.91
   H+ + Prephenate => H2O + CO2 + Phenylpyruvate  (cytosol)

15. Prephenate:NAD+ oxidoreductase(decarboxylating), EC 1.3.1.12, 1.3.1.43, 1.3.1.52
   NAD + Prephenate => NADH + CO2 + p-hydroxyphenylpyruvate  (cytosol)

Subsystem: Phenylalanine, tyrosine and tryptophan biosynthesis